Isoprenoid biosynthesis in Pseudopuniceibacterium antarcticum HQ09

Genome GCF_014899185.1 (Alphaproteobacteria); 12 of 18 orthologous groups present.

- GlpA, Glycerol-3-phosphate dehydrogenase (COG0578; EC 1.1.5.3): F3W81_RS06375 (WP_193082789.1, 531 aa)
  a quinone + sn-glycerol 3-phosphate = dihydroxyacetone phosphate + a quinol
- GpsA, Glycerol-3-phosphate dehydrogenase (COG0240; EC 1.1.1.94): F3W81_RS14985 (WP_193079926.1, 321 aa)
  (1) sn-glycerol 3-phosphate + NAD(+) = dihydroxyacetone phosphate + NADH + H(+). (2) sn-glycerol 3-phosphate + NADP(+) = dihydroxyacetone phosphate + NADPH + H(+)
- DAK1, Dihydroxyacetone kinase (COG2376; EC 2.7.1.29;EC 2.7.1.121): F3W81_RS12250 (WP_193079444.1, 540 aa)
  dihydroxyacetone + ATP = dihydroxyacetone phosphate + ADP + H(+); dihydroxyacetone + phosphoenolpyruvate = dihydroxyacetone phosphate + pyruvate
- HMG1, Hydroxymethylglutaryl-CoA reductase (COG1257; EC 1.1.1.34): F3W81_RS02315 (WP_193082071.1, 433 aa)
  (R)-mevalonate + 2 NADP(+) + CoA = (3S)-3-hydroxy-3-methylglutaryl-CoA + 2 NADPH + 2 H(+)
- LldD, Isopentenyl-diphosphate delta-isomerase (COG1304; EC 5.3.3.2): F3W81_RS11745 (WP_193079349.1, 388 aa), F3W81_RS12290 (WP_226941666.1, 358 aa)
  isopentenyl diphosphate = dimethylallyl diphosphate
- Dxr, 1-deoxy-D-xylulose 5-phosphate reductoisomerase (COG0743; EC 1.1.1.267): F3W81_RS05245 (WP_193082594.1, 394 aa)
  2-C-methyl-D-erythritol 4-phosphate + NADP(+) = 1-deoxy-D-xylulose 5-phosphate + NADPH + H(+)
- IspA, Geranylgeranyl pyrophosphate synthase (COG0142; EC 2.5.1.10): F3W81_RS15820 (WP_193083936.1, 272 aa), F3W81_RS20125 (WP_226941760.1, 331 aa)
  isopentenyl diphosphate + (2E)-geranyl diphosphate = (2E,6E)-farnesyl diphosphate + diphosphate
- IspD, 2-C-methyl-D-erythritol 4-phosphate cytidylyltransferase (COG1211; EC 2.7.7.60): F3W81_RS03470 (WP_193082277.1, 379 aa)
  2-C-methyl-D-erythritol 4-phosphate + CTP + H(+) = 4-CDP-2-C-methyl-D-erythritol + diphosphate
- IspE, 4-diphosphocytidyl-2-C-methyl-D-erythritol 2-phosphate synthase (COG1947; EC 2.7.1.148): F3W81_RS20100 (WP_193081324.1, 284 aa)
  4-CDP-2-C-methyl-D-erythritol + ATP = 4-CDP-2-C-methyl-D-erythritol 2-phosphate + ADP + H(+)
- IspF, 2-C-methyl-D-erythritol 2,4-cyclodiphosphate synthase (COG0245; EC 4.6.1.12): F3W81_RS03470 (WP_193082277.1, 379 aa)
  4-CDP-2-C-methyl-D-erythritol 2-phosphate = 2-C-methyl-D-erythritol 2,4-cyclic diphosphate + CMP
- IspG, 4-hydroxy-3-methylbut-2-enyl diphosphate synthase IspG/GcpE (COG0821; EC 1.17.7.1;EC 1.17.7.3): F3W81_RS05745 (WP_193082683.1, 377 aa)
  (2E)-4-hydroxy-3-methylbut-2-enyl diphosphate + 2 oxidized [2Fe-2S]-[ferredoxin] + H2O = 2-C-methyl-D-erythritol 2,4-cyclic diphosphate + 2 reduced [2Fe-2S]-[ferredoxin] + H(+); (2E)-4-hydroxy-3-methylbut-2-enyl diphosphate + oxidized [flavodoxin] + H2O + 2 H(+) = 2-C-methyl-D-erythritol 2,4-cyclic diphosphate + reduced [flavodoxin]
- IspH, 4-Hydroxy-3-methylbut-2-enyl diphosphate reductase IspH (COG0761; EC 1.17.7.4): F3W81_RS13795 (WP_193079712.1, 316 aa)
  (1) isopentenyl diphosphate + 2 oxidized [2Fe-2S]-[ferredoxin] + H2O = (2E)-4-hydroxy-3-methylbut-2-enyl diphosphate + 2 reduced [2Fe-2S]-[ferredoxin] + 2 H(+). (2) dimethylallyl diphosphate + 2 oxidized [2Fe-2S]-[ferredoxin] + H2O = (2E)-4-hydroxy-3-methylbut-2-enyl diphosphate + 2 reduced [2Fe-2S]-[ferredoxin] + 2 H(+)
Not found in this genome: GldA (COG0371), PksG (COG3425), ERG12 (COG1577), ERG8 (COG3890), MVD1 (COG3407), Idi (COG1443)
